# ABC transporters - Dyella sp. GSA-30
KEGG pathway dyg02010
Organism: Dyella sp. GSA-30 (Prokaryotes > Bacteria > other Gammaproteobacteria > Dyella)
The steps and any description are KEGG's general ones. This genome's genes are matched to them by orthology.
Class: Environmental Information Processing > Membrane transport

Interactions and regulation (reference wiring, genes placed by orthology):
  Sulfate/Thiosulfate is linked to the complex of cysA + DYGSA30_10190 [cysW] + DYGSA30_10200 [cysU] (relation type not given).
  Orthophosphate is linked to the complex of pstB + pstA + pstC + DYGSA30_14190 [pstS]/DYGSA30_22610 [pstS] (relation type not given).
  Orthophosphoric monoester is linked to phnD/DYGSA30_22920 [phnD] (relation type not given).
  Lipopolysaccharide is linked to the complex of DYGSA30_16430 [wzt]/DYGSA30_16550 [wzt] + DYGSA30_16420 [wzm]/DYGSA30_16560 [wzm] (relation type not given).
  Sodium cation is linked to the complex of natA + natB (relation type not given).
  Molybdate is linked to the complex of modC + DYGSA30_28820 [modB] + modA (relation type not given).
  Lipoprotein is linked to the complex of lolD + lolC (relation type not given).
  Lipopolysaccharide is linked to the complex of yhbG + DYGSA30_17270 [lptG] + DYGSA30_17260 [lptF] (relation type not given).
  Heme is linked to the complex of ccmA + cycW + ccmC (relation type not given).
  Maltose/Maltodextrin is linked to ugpC (relation type not given).
  Betaine/Choline/L-Proline is linked to the complex of yehX + yehZ (relation type not given).
  Galactose oligosaccharide/Cyclomaltodextrin/Maltodextrin is linked to ugpC (relation type not given).
  Melibiose/Raffinose/Isomaltotriose is linked to ugpC (relation type not given).
  Mannitol/D-Sorbitol is linked to ugpC (relation type not given).
  D-Methionine is linked to the complex of metN2 + yaeE + DYGSA30_23660 [metQ] (relation type not given).
  Sucrose/Maltose/alpha,alpha-Trehalose is linked to ugpC (relation type not given).
  Cellobiose is linked to ugpC (relation type not given).
  alpha-1,5-L-Arabinobiose/alpha-1,5-L-Arabinotriose/alpha-1,5-L-Arabinotetraose is linked to ugpC (relation type not given).
  Chitobiose is linked to ugpC (relation type not given).
  Phospholipid is linked to the complex of DYGSA30_01370 [mlaF]/DYGSA30_16780 [mlaF] + DYGSA30_01360 [mlaE]/DYGSA30_16790 [mlaE] + DYGSA30_01340 [mlaC] + DYGSA30_01350 [mlaD]/DYGSA30_16770 [mlaD] + DYGSA30_01330 [mlaB] (relation type not given).
  D-Glucose/D-Mannose is linked to ugpC (relation type not given).
  L-Arabinose is linked to the complex of araG + araH + DYGSA30_12220 [araF] (relation type not given).
  D-Xylose is linked to the complex of xylG + DYGSA30_00340 [xylH] + DYGSA30_00360 [xylF] (relation type not given).
  AI-2/D-Ribose/D-Xylose is linked to the complex of DYGSA30_07710 [rbsA] + DYGSA30_07730 [rbsC] + rbsB (relation type not given).

Genes:
  sbp (DYGSA30_10210): (GenBank) sulfate-binding protein [K23163]
  DYGSA30_10200: sulfate ABC transporter permease [K02046]
  DYGSA30_10190: sulfate ABC transporter permease [K02047]
  cysA (DYGSA30_10180): (GenBank) sulfate/thiosulfate import ATP-binding protein CysA [K02045; EC 7.3.2.3]
  modA (DYGSA30_28810): (GenBank) molybdate ABC transporter substrate-binding protein [K02020]
  DYGSA30_28820: molybdenum ABC transporter permease subunit [K02018]
  modC (DYGSA30_28830): (GenBank) ABC transporter ATP-binding protein [K02017; EC 7.3.2.5]
  yehZ (DYGSA30_40500): (GenBank) amino acid ABC transporter permease [K05845]
  yehX (DYGSA30_40490): (GenBank) ABC transporter ATP-binding protein [K05847; EC 7.6.2.9]
  ugpC (DYGSA30_12610): (GenBank) sugar ABC transporter ATP-binding protein [K10112; EC 7.5.2.-]
  DYGSA30_01340: hypothetical protein [K07323]
  DYGSA30_01350: hypothetical protein [K02067]
  DYGSA30_16770: hypothetical protein [K02067]
  DYGSA30_01360: ABC transporter permease [K02066]
  DYGSA30_16790: ABC transporter permease [K02066]
  DYGSA30_01330: hypothetical protein [K07122]
  DYGSA30_01370: ABC transporter ATP-binding protein [K02065]
  DYGSA30_16780: ABC transporter ATP-binding protein [K02065]
  rbsB (DYGSA30_07740): (GenBank) D-ribose ABC transporter substrate-binding protein [K10439]
  DYGSA30_07730: ribose ABC transporter permease [K10440]
  DYGSA30_07710: hypothetical protein [K10441; EC 7.5.2.7]
  rbsD (DYGSA30_07700): (GenBank) D-ribose pyranase [K06726; EC 5.4.99.62]
  DYGSA30_12220: L-arabinose-binding periplasmic protein [K10537]
  araH (DYGSA30_12200): (GenBank) L-arabinose ABC transporter permease AraH [K10538]
  araG (DYGSA30_12210): (GenBank) arabinose import ATP-binding protein AraG [K10539; EC 7.5.2.12]
  DYGSA30_00360: D-xylose ABC transporter substrate-binding protein [K10543]
  DYGSA30_00340: xylose ABC transporter permease [K10544]
  xylG (DYGSA30_00350): (GenBank) xylose import ATP-binding protein XylG [K10545; EC 7.5.2.10]
  DYGSA30_14190: hypothetical protein [K02040]
  DYGSA30_22610: phosphate-binding protein PstS [K02040]
  pstC (DYGSA30_22600): (GenBank) phosphate transport system permease protein [K02037]
  pstA (DYGSA30_22590): (GenBank) phosphate transport system permease protein PstA [K02038]
  pstB (DYGSA30_22580): (GenBank) phosphate import ATP-binding protein PstB [K02036; EC 7.3.2.1]
  DYGSA30_22920: phosphonates-binding periplasmic protein [K02044]
  phnD (DYGSA30_45360): (GenBank) phosphonate ABC transporter substrate-binding protein [K02044]
  DYGSA30_23660: lipoprotein [K02073]
  yaeE (DYGSA30_23670): (GenBank) ABC transporter permease [K02072]
  metN2 (DYGSA30_23680): (GenBank) methionine import ATP-binding protein MetN 2 [K02071]
  DYGSA30_16420: sugar ABC transporter permease [K09690]
  DYGSA30_16560: transport permease protein [K09690]
  DYGSA30_16430: ABC transporter ATP-binding protein [K09691; EC 7.5.2.14]
  DYGSA30_16550: sugar ABC transporter ATP-binding protein [K09691; EC 7.5.2.14]
  natB (DYGSA30_11790): (GenBank) sodium ABC transporter permease [K09696]
  natA (DYGSA30_11780): (GenBank) sodium ABC transporter ATP-binding protein [K09697; EC 7.2.2.4]
  DYGSA30_02740: antibiotic ABC transporter ATP-binding protein [K20490]
  lolC (DYGSA30_26760): (GenBank) cell division protein FtsX [K09808]
  lolD (DYGSA30_26770): (GenBank) lipoprotein-releasing system ATP-binding protein LolD [K09810; EC 7.6.2.-]
  DYGSA30_26530: hypothetical protein [K02196]
  ccmC (DYGSA30_26540): (GenBank) heme ABC transporter permease [K02195]
  cycW (DYGSA30_26550): (GenBank) heme exporter protein B [K02194]
  ccmA (DYGSA30_26560): (GenBank) cytochrome c biogenesis ATP-binding export protein CcmA [K02193; EC 7.6.2.5]
  DYGSA30_17260: LPS export ABC transporter permease LptF [K07091]
  DYGSA30_17270: LPS export ABC transporter permease LptG [K11720]
  yhbG (DYGSA30_44630): (GenBank) ABC transporter ATP-binding protein [K06861; EC 7.5.2.5]
  ftsX (DYGSA30_02470): (GenBank) cell division protein FtsX [K09811]
  ftsE (DYGSA30_02480): (GenBank) ABC transporter ATP-binding protein [K09812]
  msbA_1 (DYGSA30_26810): (GenBank) lipid A export ATP-binding/permease protein MsbA [K11085; EC 7.5.2.6]
  DYGSA30_25130: ABC transporter ATP-binding protein/permease [K18893]
  DYGSA30_30560: ABC transporter ATP-binding protein [K06160]
